Urea degradation in Hesseltinella vesiculosa

Class: Nitrogen metabolism. Proteins placed by automatic annotation (unreviewed entries).

Sub-pathway: CO(2) and NH(3) from urea (urease route)
Step 1 of 1: urease (EC 3.5.1.5). Genes: DM01DRAFT_1292302 (A0A1X2G8T5), DM01DRAFT_254927 (A0A1X2GMD1)
  urea + 2 H2O + H(+) = hydrogencarbonate + 2 NH4(+) [RHEA:20557]
